LPS core biosynthesis in Paramicrobacterium humi

Class: Bacterial outer membrane biogenesis. Proteins placed by automatic annotation (unreviewed entries).

Member: D-glycero-beta-D-manno-heptose 1-phosphate adenylyltransferase (EC 2.7.7.70); D-glycero-beta-D-manno-heptose-7-phosphate kinase (EC 2.7.1.167). Genes: hldE (SAMN04489806_0090, A0A1H4INK8)
  D-glycero-beta-D-manno-heptose 1-phosphate + ATP + H(+) = ADP-D-glycero-beta-D-manno-heptose + diphosphate [RHEA:27465]
  D-glycero-beta-D-manno-heptose 7-phosphate + ATP = D-glycero-beta-D-manno-heptose 1,7-bisphosphate + ADP + H(+) [RHEA:27473]
